CRISPR-Cas system in Acidianus hospitalis W1

Genome GCF_000213215.1 (Crenarchaeota); 14 of 46 orthologous groups present.

- Cas3, CRISPR-Cas type I system-associated endonuclease/helicase Cas3 (COG1203): AHOS_RS09090 (WP_013776535.1, 485 aa)
- Csm3, CRISPR-Cas system type III CSM-effector complex subunit Csm3, RAMP superfamily Cas7 group (COG1337): AHOS_RS01885 (WP_187287283.1, 155 aa), AHOS_RS01900 (WP_013775174.1, 246 aa), AHOS_RS01905 (WP_013775175.1, 270 aa), AHOS_RS01910 (WP_013775176.1, 243 aa)
- Cas2, CRISPR/Cas system-associated endoribonuclease Cas2 (COG1343): AHOS_RS01950 (WP_013775184.1, 96 aa)
- Cas10, CRISPR/Cas system-associated protein Cas10, large subunit of type III CRISPR-Cas systems, contains HD superfamily nuclease domain (COG1353): AHOS_RS01880 (WP_013775170.1, 852 aa)
- Cas4, CRISPR/Cas system-associated exonuclease Cas4, RecB family (COG1468): AHOS_RS01850 (WP_013775165.1, 184 aa), AHOS_RS05425 (WP_048054605.1, 201 aa), AHOS_RS09135 (WP_013776543.1, 151 aa)
- Csx1, CRISPR/Cas system-associated protein Csx1, contains CARF domain (COG1517): AHOS_RS01855 (WP_013775166.1, 417 aa)
- Cas1, CRISPR-Cas system-associated integrase Cas1 (COG1518): AHOS_RS01955 (WP_048054857.1, 299 aa), AHOS_RS09125 (WP_083810699.1, 302 aa)
- Cas5, CRISPR/Cas system-associated protein Cas5, RAMP superfamily (COG1688): AHOS_RS09095 (WP_013776536.1, 240 aa)
- Cas7, CRISPR-Cas system type I effector complex subunit Cas7,  RAMP superfamily (COG1857): AHOS_RS09100 (WP_013776537.1, 322 aa)
- Cas3, CRISPR/Cas system-associated endonuclease Cas3-HD (COG2254): AHOS_RS09085 (WP_048054954.1, 235 aa)
- Csm6, CRISPR-Cas system-associated protein Csm6, contains CARF domain (COG4006): AHOS_RS13325 (WP_013776415.1, 95 aa)
- Cas4, CRISPR/Cas system-associated exonuclease Cas4, RecB family (COG4343): AHOS_RS01925 (WP_013775179.1, 293 aa), AHOS_RS09120 (WP_013776540.1, 283 aa)
- Cas6a, CRISPR/Cas system endoribonuclease Cas6, RAMP superfamily (COG5551): AHOS_RS01960 (WP_013775186.1, 260 aa), AHOS_RS09000 (WP_013776519.1, 252 aa), AHOS_RS09075 (WP_013776532.1, 287 aa)
- Csx10gr5, CRISPR-Cas system type II-D effector complex subunit Csx10, RAMP superfamily Cas5 group (COG5950): AHOS_RS01890 (WP_013775172.1, 320 aa)
Not found in this genome: Csm5 (COG1332), Cmr4 (COG1336), Cmr1 (COG1367), Csm2 (COG1421), Csm4 (COG1567), Cas6 (COG1583), Cmr6 (COG1604), Cmr3 (COG1769), Cmr5 (COG3337), Csa3 (COG3415), Cas9 (COG3513), Cas7 (COG3649), Cas10d (COG5930), Cas12a (COG5931), Cas3f (COG5932), Cas5f (COG5933), Cas6e (COG5934), Cas6f (COG5935), Cas7f (COG5936), Cas8a4 (COG5937), Cas8b1 (COG5938), Cas8b2 (COG5939), Cas8b3 (COG5940), Cas8c (COG5941), Cas8e (COG5942), Cas8f (COG5943), Cas8g1 (COG5944), Csb1gr7 (COG5945), Csb5gr5 (COG5946), Csc1gr5 (COG5947), Csc2gr7 (COG5948), Cse2gr11 (COG5949)
